Organism: Brassica rapa FPsc
Source: Brapa_FPscCyc table of 20180702 (computationally predicted pathway/genome database)

Steps:
1. S-methyl-5-thio-α-D-ribose 1-phosphate => 5-(methylsulfanyl)-ribulose 1-phosphate (EC 5.3.1.23)
   enzyme: 5-methylthioribose-1-phosphate isomerase, encoded by Brara.G00452
2. 5-(methylsulfanyl)-ribulose 1-phosphate => 5-(methylsulfanyl)-2,3-dioxopentyl 1-phosphate + H2O (EC 4.2.1.109)
   enzyme: methylthioribulose-1-phosphate dehydratase, encoded by Brara.B01398, Brara.J00876
3. 5-(methylsulfanyl)-2,3-dioxopentyl 1-phosphate => H+ + 2-hydroxy-5-(methylsulfanyl)-3-oxopent-1-enyl 1-phosphate (EC 5.3.2.5)
   enzyme: 2,3-diketo-5-methylthio-1-phosphopentane enolase, encoded by Brara.B01398, Brara.J00876
4. 2-hydroxy-5-(methylsulfanyl)-3-oxopent-1-enyl 1-phosphate + H2O => 1,2-dihydroxy-5-(methylsulfanyl)pent-1-en-3-one + phosphate (EC 3.1.3.87)
   enzyme: 2-hydroxy-3-keto-5-methylthiopentenyl-1- phosphate phosphatase, encoded by Brara.B01398, Brara.J00876
5. 1,2-dihydroxy-5-(methylsulfanyl)pent-1-en-3-one + dioxygen => H+ + 4-(methylsulfanyl)-2-oxobutanoate + formate (EC 1.13.11.54)
   enzyme: 1,2-dihydroxy-5-(methylthio)pent-1-en-3-one:oxygen oxidoreductase (formate-forming), encoded by Brara.A02051, Brara.B02420, Brara.I01800
6. 2-oxoglutaramate + L-methionine <=> L-glutamine + 4-(methylsulfanyl)-2-oxobutanoate (EC 2.6.1)
   enzyme: 2-oxo-4-methylthiobutanoate-glutamine aminotransferase, encoded by Brara.G02136
   enzyme: enzyme, encoded by Brara.H00263, Brara.F01572, Brara.F00325, Brara.E02232, Brara.C03755, Brara.A02171
7. 2-oxoglutaramate + H2O => 2-oxoglutarate + ammonium (EC 3.5.1.3, 3.5.1.111)
   no enzyme is linked to this step in the database

Genes (13): Brara.G00452, Brara.B01398, Brara.J00876, Brara.A02051, Brara.B02420, Brara.I01800, Brara.G02136, Brara.H00263, Brara.F01572, Brara.F00325, Brara.E02232, Brara.C03755, Brara.A02171

The pathway described above is: S-methyl-5-thio-α-D-ribose 1-phosphate degradation

Identifier: PWY-4361
Pathway class: S-methyl-5-thio-α-D-ribose 1-phosphate Degradation
Part of: L-methionine salvage cycle II (plants)
Linked pathways: S-methyl-5-thio-α-D-ribose 1-phosphate -> S-methyl-5'-thioadenosine degradation II; L-methionine -> S-adenosyl-L-methionine biosynthesis

Summary (from the reference record of this pathway):
General Background Polyamines, organic molecules with multiple amino groups, are critical for proper regulation of the cell cycle, and are synthesized in large amounts in rapidly growing cells. During polyamine synthesis L-methionine is consumed through the utilization of S-adenosyl-L-methionine (SAM), in a reaction that releases S-methyl-5'-thioadenosine (MTA) (see the pathway spermidine biosynthesis I for an example). MTA is a strong inhibitor of polyamine biosynthesis and transmethylation reactions, and its concentration is tightly regulated. This control is achieved through the methionine salvage I (bacteria and plants) pathway, where MTA is recycled through a series of reactions that convert its 5-methylthio-D-ribose moiety to L-methionine. About This Pathway The methionine salvage pathway is found in a wide variety of organisms, including bacteria, protozoa, plants and mammals. It has been partially characterized for a number of organisms, including rat [PMID 7852397, 7068632, 7007366], plants, yeast [PMID 3906034], bacteria and protozal parasites [PMID 8585735, 11443076]. The best characterized pathway is from the Gram-negative bacterium Klebsiella pneumoniae [PMID 8694776, 11371200, 9880484, 7852397, 8227039]. However, the initial steps of the methionine salvage pathway, between S-methyl-5'-thioadenosine (MTA) and 5-methylthioribulose-1-phosphate (MTRP), are different between microorganisms (such as the bacteria Klebsiella pneumoniae [PMID 8694776] and Bacillus subtilis [PMID 12022921]), protozoa (such as Giardia intestinalis and Plasmodium falciparum [PMID 2854458]) and mammalian cells. This pathway shows the methionine salvage pathway utilized by most bacteria. In all cases, MTRP is subsequently recycled to L-methionine by the same route. This metabolic differences in the first step of the pathway are being exploited for developing new drugs targeted against pathogenic microorganisms that utilize the MTA nucleosidase-MTR kinase pathway [PMID 2854458, 2153115, 1929327]. MTRP is coverted to 5-(methylthio)-2,3-dioxopentyl phosphate by the extraction of a water molecule, and the later is converted to 1,2-dihydroxy-5-(methylthio)pent-1-en-3-one by the enzyme 2,3-diketo-5-methylthiopentyl-1-phosphate enolase, which at least in some strains, such as Bacillus subtilis, is a member of the RubisCO protein family [PMID 17352497]. 1,2-dihydroxy-5-(methylthio)pent-1-en-3-one can be oxidized to 2-oxo-4-methylthiobutanoate (KMTB) non-enzymatically in the presence of air [PMID 7852397]. However, in the cell this reaction is catalyzed by the enzyme acireductone dioxygenase [Ni(II)-requiring] [PMID 11371200, 9880484]. It is yet unknown whether the non-enzymatic reaction occurs in vivo [PMID 7852397]. 1,2-dihydroxy-5-(methylthio)pent-1-en-3-one can also be oxidized to formate and 3-S-methylmercaptopropionate, which is a shunt of the methionine salvage pathway (see methylthiopropionate biosynthesis) [PMID 11371200, 9880484, 7852397]. Interestingly, the two reactions are catalyzed by enzymes that share a common polypeptide sequence and differ only in the metal ion present. The Fe-ARD enzyme catalyzes the conversion to 2-oxo-4-methylthiobutanoate, while the Ni-ARD enzyme produces 3-S-methylmercaptopropionate [PMID 12022880]. The purpose of this off-pathway reaction is yet unknown; it may, however, provide a mechanism for regulating L-methionine levels in vivo [PMID 11371200]. This Pathway in Plants: In plants, this methionine recycling pathway is known as the MTA or Yang Cycle. While studying the production of ethylene in apple fruit tissue, Baur and Yang noted that, although methionine was in quantities sufficient for the production of ethylene only for a few hours, ethylene was being produced for months. Since no volatile sulfur was detected, it was postulated that it was recycled to replenish the methionine pool. It was later shown that the methylthio group of MTA was recycled to methionine via 5'-methylthioribose (MTR) and 5'-methylthioribose-1-phosphate (MTR-1-P). It was initially thought that this methylthio group was transferred to a four carbon acceptor molecule such as homoserine to regenerate methionine. Later studies however showed that in plants, like in yeast cells, rat liver and bacterial extracts, the ribose moiety of MTA was also incorporated into the 2-aminobutyrate moiety of methionine. In animals, MTA is also recycled to methionine but not through the production of MTR. Instead, MTA is phosphorolytically cleaved by MTA phosphorylase (EC 2.4.2.28) to yield MTR-1-P. Although the participation of α-keto-γ-methylthiobutyric acid (KMB) as an intermediate in the Yang Cycle has been demonstrated in avocado extracts, little is known of the exact nature of the intermediates involved in the rest of the cycle. Key Notes on the plant Enzymes: Few enzymes have been characterized in plants for this pathway, and even fewer have been characterized with nucleic and/or protein sequences. The section of the pathway from SAM to MTR is fairly well characterized with enzymes purified from several species: methionine-adenosyltransferases (SAM), ACC synthases, MTA nucleosidases and MTR kinases. The latter part of the pathway, leading to the formation of KMB, has proven elusive. The conversion of KMB to methionine appears to occur rapidly as KMB does not seem to accumulate in plants. Recently, an enzyme from rice catalyzing the Fe2+-acireductone dioxygenase step (EC 1.13.11.54) has been isolated. This enzyme appears to have a preference for Fe2+ rather than Ni2+ suggesting the enzyme might be involved mostly in the methionine salvage I (bacteria and plants) rather than the shunt pathway producing the cytotoxic compound 3-S-methylthiopropionate (methylthiopropionate biosynthesis) [PMID 16297065]. Review: [PMID 19946895]
